Pantothenate and CoA biosynthesis in unclassified Clostridiales 2 (metagenomic species pangenome msp_1858)
Subsystem of Gut microbiome atlas model msp_1858, a genome-scale metabolic model of unclassified Clostridiales 2 (metagenomic species pangenome msp_1858). It holds 5 reactions.
The model file names no subsystems; reactions are grouped by the subsystem or pathway that their identifiers have in BiGG, VMH, KEGG or MetaCyc, so a group may be only a fragment of its pathway.

1. 2-Acetolactate pyruvate-lyase (carboxylating), EC 2.2.1.6, 4.1.3.18
   2 Pyruvate + H+ → CO2 + ALCTT  (cytosol)

2. N-[(R)-4'-Phosphopantothenoyl]-L-cysteine carboxy-lyase, EC 4.1.1.36
   H+ + (R)-4'-Phosphopantothenoyl-L-cysteine → CO2 + Phosphopantetheine  (cytosol)

3. ATP:pantetheine-4'-phosphate adenylyltransferase, EC 2.7.7.3
   ATP + Phosphopantetheine ⇌ PPi + Dephospho-CoA  (cytosol)

4. ATP:dephospho-CoA 3'-phosphotransferase, EC 2.7.1.24
   ATP + Dephospho-CoA → ADP + CoA  (cytosol)

5. ATP:pantothenate 4'-phosphotransferase, EC 2.7.1.33
   ATP + PAN → ADP + 4-phosphopantothenate  (cytosol)